Heme O biosynthesis in Schleiferia thermophila

Class: Porphyrin-containing compound metabolism. Proteins placed by automatic annotation (unreviewed entries).

Sub-pathway: heme O from protoheme
Step 1 of 1: heme o synthase (EC 2.5.1.141). Genes: ctaB (DES35_102250, A0A369A8P4)
  heme b + (2E,6E)-farnesyl diphosphate + H2O = Fe(II)-heme o + diphosphate [RHEA:28070]
